L-tryptophan degradation via kynurenine pathway in Bacillus gaemokensis

Class: Amino-acid degradation. Proteins placed by automatic annotation (unreviewed entries).

Sub-pathway: L-kynurenine from L-tryptophan
Step 1 of 2: tryptophan 2,3-dioxygenase (EC 1.13.11.11). Genes: kynA (BAGA_16090, A0A073K876)
  L-tryptophan + O2 = N-formyl-L-kynurenine [RHEA:24536]
Step 2 of 2: arylformamidase (EC 3.5.1.9). Genes: kynB (BAGA_16085, A0A073K652)
  N-formyl-L-kynurenine + H2O = L-kynurenine + formate + H(+) [RHEA:13009]
